Chlorocyclohexane and chlorobenzene degradation - Acetobacter oryzifermentans
KEGG pathway asv00361
Organism: Acetobacter oryzifermentans (Prokaryotes > Bacteria > Alphaproteobacteria > Acetobacter)
Projected from a reference pathway through KEGG orthologs, so not all of it need apply to this organism.
Only part of this genome's gene assignments is listed here.
Class: Metabolism > Xenobiotics biodegradation and metabolism

Reactions
- 2,5-Dichloro-carboxymethylenebut-2-en-4-olide => 2,5-Dichloro-4-oxohex-2-enedioate. 2,5-Dichloro-carboxymethylenebut-2-en-4-olide + H2O <=> 2,5-Dichloro-4-oxohex-2-enedioate (R06835, EC 3.1.1.45). Catalysed by carboxymethylenebutenolidase: WG31_09505.
- cis-2-Chloro-4-carboxymethylenebut-2-en-1,4-olide => 2-Chloromaleylacetate. cis-2-Chloro-4-carboxymethylenebut-2-en-1,4-olide + H2O <=> 2-Chloromaleylacetate (R05511, EC 3.1.1.45). Catalysed by carboxymethylenebutenolidase: WG31_09505.
- trans-4-Carboxymethylenebut-2-en-4-olide => 2-Maleylacetate. trans-4-Carboxymethylenebut-2-en-4-olide + H2O <=> 2-Maleylacetate (R06838, EC 3.1.1.45). Catalysed by carboxymethylenebutenolidase: WG31_09505.
- cis-4-Carboxymethylenebut-2-en-4-olide => 2-Maleylacetate. cis-4-Carboxymethylenebut-2-en-4-olide + H2O <=> 2-Maleylacetate (R03893, EC 3.1.1.45). Catalysed by carboxymethylenebutenolidase: WG31_09505.
- Protoanemonin => cis-Acetylacrylate. Protoanemonin + H2O <=> cis-Acetylacrylate (R05510, EC 3.1.1.45). Catalysed by carboxymethylenebutenolidase: WG31_09505.
- 2,3,5-Trichlorodienelactone => 2,3,5-Trichloromaleylacetate. 2,3,5-Trichlorodienelactone + H2O <=> 2,3,5-Trichloromaleylacetate (R09136, EC 3.1.1.45). Catalysed by carboxymethylenebutenolidase: WG31_09505.
